FOXD1: predicted functional interactions
Reactome functional interaction network. Organism: Homo sapiens.

FOXD1 has a predicted functional interaction (classifier score) with FOXD3 (0.93), FOXK1 (0.90), FOXK2 (0.90).